Organism: Certhia familiaris. Proteins placed by automatic annotation (unreviewed entries).

Sub-pathway: orotate from (S)-dihydroorotate (quinone route)
Step 1 of 1: dihydroorotate dehydrogenase (quinone) (EC 1.3.5.2). Genes: Dhodh (CERFAM_R00803, A0A851S6D9)
  (S)-dihydroorotate + a quinone = orotate + a quinol [RHEA:30187]

Not placed at a step:
Other members. Genes: Umps (CERFAM_R04353, A0A851S0N2)

Pathway: UMP biosynthesis via de novo pathway (pyrimidine metabolism) in Certhia familiaris.
